Pathway: Ascorbate and aldarate metabolism - Nonlabens dokdonensis
KEGG pathway ndo00053
Organism: Nonlabens dokdonensis (Prokaryotes > Bacteria > Bacteroidota > Nonlabens)
Genes are placed on KEGG's reference pathway by orthology. The organism may not use every step.
Class: Metabolism > Carbohydrate metabolism

Reactions:
UDP-glucose => UDP-glucuronate. UDP-glucose + H2O + 2 NAD+ <=> UDP-glucuronate + 2 NADH + 2 H+ (R00286, EC 1.1.1.22). Catalysed by UDPglucose 6-dehydrogenase: DDD_3558.
D-Glucuronate <=> L-Gulonate. L-Gulonate + NADP+ <=> D-Glucuronate + NADPH + H+ (R01481, EC 1.1.1.2). Catalysed by alcohol dehydrogenase (NADP+): DDD_2147.
D-Glucuronolactone <=> D-Glucarate. D-Glucuronolactone + NAD+ + 2 H2O <=> D-Glucarate + NADH + H+ (R02957, EC 1.2.1.3). Catalysed by aldehyde dehydrogenase (NAD+): DDD_2916.
2,5-Dioxopentanoate <=> 2-Oxoglutarate. 2,5-Dioxopentanoate + NADP+ + H2O <=> 2-Oxoglutarate + NADPH + H+ (R00264, EC 1.2.1.3). Catalysed by aldehyde dehydrogenase (NAD+): DDD_2916.
